Organism: Marchantia polymorpha
Source: MapMan bin assignment (PLAZA 5.0)

Genes assigned to this bin (3):
- Mapoly0009s0106
- Mapoly0068s0069
- Mapoly0560s0001

MapMan bin: External stimuli response > pathogen > pattern-triggered immunity (PTI) network > bacterial elicitor response > FLS2-BAK1 flagellin receptor complex > co-receptor kinase component (BAK1)
Identifier: 26.9.1.1.1.2
Parent bin: External stimuli response > pathogen > pattern-triggered immunity (PTI) network > bacterial elicitor response > FLS2-BAK1 flagellin receptor complex
